One subsystem of EMBL GEMs Algoriphagus marinus am2, a genome-scale metabolic model of Algoriphagus marinus am2: 3 reactions and 2 genes.
The model file names no subsystems; reactions are grouped by the subsystem or pathway that their identifiers have in BiGG, VMH, KEGG or MetaCyc, so a group may be only a fragment of its pathway.

1. Deoxycytidine kinase, EC 2.7.1.145, 2.7.1.213, 2.7.1.74
   ATP + Deoxycytidine → ADP + DCMP + H+  (cytosol)
   Genes: WP_075351100.1

2. Phosphoribosylaminoimidazole synthetase, EC 6.3.3.1
   ATP + 2-(Formamido)-N1-(5-phospho-D-ribosyl)acetamidine → ADP + 5-amino-1-(5-phospho-D-ribosyl)imidazole + H+ + Phosphate  (cytosol)
   Genes: WP_075349096.1

3. Uricase, EC 1.7.3.3
   2 H2O + O2 + Urate → Allantoin + CO2 + Hydrogen peroxide  (cytosol)

Genes: WP_075351100.1, WP_075349096.1

Subsystem: Nucleotides and nucleic acids